Organism: Macaca mulatta

Receptors in cell-cell communication lists:
MC1R (Melanocyte-stimulating hormone receptor): listed by ConnectomeDB2025; inferred from the human pair; PMID 10942578, 11041375, 1516719, 7774675
MC2R: listed by ConnectomeDB2025; inferred from the human pair; PMID 12213892
MC3R: listed by ConnectomeDB2025; inferred from the human pair; PMID 10358030, 10493100, 7774675
MC4R: listed by ConnectomeDB2025; inferred from the human pair; PMID 10493100, 11101306, 12165561, 8884876
MC5R: listed by ConnectomeDB2025; inferred from the human pair; PMID 11785979, 7774675, 8185570
OPRD1: listed by ConnectomeDB2025; inferred from the human pair; PMID 23800967
OPRK1: listed by ConnectomeDB2025; inferred from the human pair; PMID 8624732
OPRM1 (Mu-type opioid receptor): listed by ConnectomeDB2025; inferred from the human pair; PMID 39009835

Ligand: POMC